Pathway: Flagellar assembly - Leptospira noguchii
KEGG pathway lno02040
Organism: Leptospira noguchii (Prokaryotes > Bacteria > Spirochaetota > Leptospira)
Derived from the reference map by orthology, which does not show that the pathway is active here.
Class: Cellular Processes > Cell motility

Genes:
- fliE (MAL08_16150): flagellar hook-basal body complex protein FliE [K02408]
- fliF (MAL08_11855): flagellar M-ring protein FliF [K02409]
- fliG (MAL08_00125): flagellar motor switch protein FliG [K02410]
- fliG (MAL08_09210): flagellar motor switch protein FliG [K02410]
- MAL08_11850: endoflagellar motor switch protein [K02410]
- fliH (MAL08_11845): flagellar assembly protein FliH [K02411]
- fliI (MAL08_11860): flagellar protein export ATPase FliI [K02412; EC 7.4.2.8]
- fliJ (MAL08_11865): flagellar export protein FliJ [K02413]
- MAL08_13675: flagellar hook-length control protein FliK [K02414]
- MAL08_02120: flagellar basal body-associated FliL family protein [K02415]
- fliM (MAL08_09835): flagellar motor switch protein FliM [K02416]
- fliN (MAL08_06820): flagellar motor switch protein FliN [K02417]
- fliN (MAL08_08650): flagellar motor switch protein FliN [K02417]
- fliO (MAL08_06825): flagellar biosynthetic protein FliO [K02418]
- fliP (MAL08_06830): flagellar type III secretion system pore protein FliP [K02419]
- fliQ (MAL08_06835): flagellar biosynthesis protein FliQ [K02420]
- fliR (MAL08_06840): flagellar biosynthetic protein FliR [K02421]
- flhA (MAL08_06850): flagellar biosynthesis protein FlhA [K02400]
- flhB (MAL08_06845): flagellar type III secretion system protein FlhB [K02401]
- flgA (MAL08_06635): flagellar basal body P-ring formation chaperone FlgA [K02386]
- flgB (MAL08_16140): flagellar basal body rod protein FlgB [K02387]
- flgC (MAL08_16145): flagellar basal body rod protein FlgC [K02388]
- MAL08_13670: flagellar hook capping protein [K02389]
- flgE (MAL08_13665): flagellar hook protein FlgE [K02390]
- MAL08_07635: flagellar hook-basal body protein [K02391]
- flgG (MAL08_06630): flagellar basal-body rod protein FlgG [K02392]
- MAL08_06640: flagellar basal body L-ring protein FlgH [K02393]
- MAL08_06645: flagellar basal body P-ring protein FlgI [K02394]
- MAL08_06650: rod-binding protein [K02395]
- flgK (MAL08_17505): flagellar hook-associated protein FlgK [K02396]
- MAL08_17500: flagellar hook-associated protein 3 [K02397]
- MAL08_09160: flagellin [K02406]
- MAL08_09165: flagellin [K02406]
- MAL08_10395: flagellin [K02406]
- MAL08_10405: flagellin [K02406]
- fliD (MAL08_14540): flagellar filament capping protein FliD [K02407]
- fliS (MAL08_08535): flagellar export chaperone FliS [K02422]
- MAL08_02000: MotA/TolQ/ExbB proton channel family protein [K02556]
- MAL08_02110: motility protein A [K02556]
- motB (MAL08_02115): flagellar motor protein MotB [K02557]
- MAL08_16965: endoflagellar motor protein [K02557]
- MAL08_12875: flagellar biosynthesis anti-sigma factor FlgM [K02398]
- rpoD (MAL08_08340): RNA polymerase sigma factor RpoD [K03086]
- rpoN (MAL08_10325): RNA polymerase factor sigma-54 [K03092]
- whiG (MAL08_06870): RNA polymerase sigma factor WhiG [K02405]
